Acetyl-CoA biosynthesis in Gordonia iterans

Class: Metabolic intermediate biosynthesis. Proteins placed by automatic annotation (unreviewed entries).

Sub-pathway: acetyl-CoA from acetate
Step 1 of 2: acetate kinase (EC 2.7.2.1). Genes: ackA (C6V83_00300, A0A2S0KBC0)
  acetate + ATP = acetyl phosphate + ADP [RHEA:11352]
Step 2 of 2: phosphate acetyltransferase (EC 2.3.1.8). Genes: C6V83_00305 (A0A2S0KB95)
  acetyl-CoA + phosphate = acetyl phosphate + CoA [RHEA:19521]
